Organism: Glycine max
Source: SoyCyc table of 20230103 (computationally predicted pathway/genome database)

Reaction steps:
1. S-methyl-5'-thioadenosine + H2O => 5-(methylsulfanyl)-D-ribose + adenine (EC 3.2.2.9, 3.2.2.16)
   enzyme: 5'-methylthioadenosine nucleosidase, encoded by Glyma.04G005900, Glyma.04G006001, Glyma.07G083700, Glyma.06G005600, Glyma.06G084200
2. ATP + 5-(methylsulfanyl)-D-ribose => H+ + ADP + S-methyl-5-thio-α-D-ribose 1-phosphate (EC 2.7.1.100)
   enzyme: MTR kinase, encoded by Glyma.20G129700, Glyma.10G261300, Glyma.01G244132, Glyma.01G244200

Genes (9): Glyma.04G005900, Glyma.04G006001, Glyma.07G083700, Glyma.06G005600, Glyma.06G084200, Glyma.20G129700, Glyma.10G261300, Glyma.01G244132, Glyma.01G244200

The pathway described above is: S-methyl-5'-thioadenosine degradation I

Identifier: PWY-6754
Pathway class: S-methyl-5'-thioadenosine Degradation
Part of: L-methionine salvage cycle I (bacteria and plants); L-methionine salvage cycle II (plants)
Linked pathways: S-methyl-5'-thioadenosine -> spermine biosynthesis -> spermidine biosynthesis I
Evidence in the reference record: experimental
References: PMID 15557090

Summary (from the reference record of this pathway):
General Background S-methyl-5'-thioadenosine (MTA) is a side product in the biosynthesis of several important compounds. An important case is polyamine synthesis, where L-methionine is consumed through the utilization of S-adenosyl-L-methionine (SAM) in a reaction that releases MTA (see the pathway superpathway of polyamine biosynthesis II). MTA is a strong inhibitor of polyamine biosynthesis and transmethylation reactions, and its concentration needs to be tightly regulated. Another example is found in the pathogen Pseudomonas aeruginosa, where MTA is a by product in the synthesis of the autoinducer compounds PAI-1 and PAI-2 (see autoinducer AI-1 biosynthesis). To ensure that the pathways that produce MTA as a byproduct are not blocked, the organism must remove this compound. The most common way of achieving it is through the methionine salvage pathway, in which MTA is recycled through a series of reactions back to AMP and L-methionine. While the methionine salvage pathway is widely conserved, its initial steps, converting MTA to S-methyl-5-thio-α-D-ribose 1-phosphate, differ among microorganisms and plants (such as the bacteria Klebsiella pneumoniae [PMID 8694776] and Bacillus subtilis [PMID 12022921]), protozoans (such as Giardia intestinalis and Plasmodium falciparum [PMID 2854458]) and mammalian cells. The different routes employed by these organisms are described in the different pathways under S-methyl-5'-thioadenosine Degradation. About This Pathway This pathway is found mostly in bacteria and plants. In it MTA is degraded to S-methyl-5-thio-α-D-ribose 1-phosphate (MTRP) in two steps; MTA is initially cleaved to adenine and S-methyl-5-thio-D-ribose (MTR) by 5'-methylthioadenosine nucleosidase, followed by phosphorylation of MTR to MTRP by 5'-methylthioribose kinase.
